# Streptococcus dysgalactiae subsp. equisimilis MGCS35957

Carbohydrate-active enzymes of this genome, by CAZy family (locus or protein name [GenBank protein]).
Taxonomy ID: 119602
Lineage: cellular organisms; Bacteria; Bacillati; Bacillota; Bacilli; Lactobacillales; Streptococcaceae; Streptococcus; Streptococcus dysgalactiae group; Streptococcus dysgalactiae
Glycoside Hydrolases (GH) in 33 proteins; GlycosylTransferases (GT) in 17 proteins; Polysaccharide Lyases (PL) in 3 proteins; Carbohydrate Esterases (CE) in 2 proteins; Carbohydrate-Binding Modules (CBM) in 8 proteins

GH1 (3): MGCS35957_02826 (Bglb_1) [WEQ84703.1]; MGCS35957_03358 (Bglb_2) [WEQ84964.1]; MGCS35957_01252 (BglA) [WEQ83964.1]
GH2 (2): MGCS35957_02990 [WEQ84783.1]; MGCS35957_03338 (LacZ) [WEQ84954.1]
GH3 (1): MGCS35957_02976 [WEQ84776.1]
GH13 (5): MGCS35957_03952 [WEQ85247.1]; MGCS35957_00506 (DexB) [WEQ83622.1]; MGCS35957_00718 [WEQ83718.1]; MGCS35957_01180 (AmyS) [WEQ83929.1]; MGCS35957_04340 (TreC) [WEQ85432.1]
GH23 (1): MGCS35957_02130 [WEQ84386.1]
GH25 (1): MGCS35957_01320 [WEQ83997.1]
GH32 (1): MGCS35957_03898 (ScrB) [WEQ85220.1]
GH35 (1): MGCS35957_01572 (BgA) [WEQ84119.1]
GH38 (1): MGCS35957_03366 (MngB) [WEQ84968.1]
GH73 (4): MGCS35957_03816 [WEQ85179.1]; MGCS35957_01524 [WEQ84095.1]; MGCS35957_01848 [WEQ84251.1]; MGCS35957_01846 [WEQ84250.1]
GH77 (1): MGCS35957_02772 (MalQ) [WEQ84677.1]
GH84 (1): MGCS35957_03360 [WEQ84965.1]
GH88 (1): MGCS35957_01384 (UgL) [WEQ84026.1]
GH92 (1): MGCS35957_03354 [WEQ84962.1]
GH125 (1): MGCS35957_03364 [WEQ84967.1]
GHnc (4): MGCS35957_03882 (Isp2) [WEQ85212.1]; MGCS35957_00614 [WEQ83675.1]; MGCS35957_02172 (IsP) [WEQ84406.1]; MGCS35957_04506 [WEQ85512.1]
GT2 (5): MGCS35957_01722 (RgpB) [WEQ84191.1]; MGCS35957_01168 (WcaA) [WEQ83924.1]; MGCS35957_01728 (RgpE) [WEQ84194.1]; MGCS35957_01732 [WEQ84196.1]; MGCS35957_01348 [WEQ84011.1]
GT4 (4): MGCS35957_01720 (RgpA) [WEQ84190.1]; MGCS35957_01184 [WEQ83931.1]; MGCS35957_01738 [WEQ84199.1]; MGCS35957_01182 [WEQ83930.1]
GT5 (1): MGCS35957_01658 (GlgA) [WEQ84159.1]
GT28 (1): MGCS35957_03196 (MurG) [WEQ84885.1]
GT35 (1): MGCS35957_02770 (GlgP) [WEQ84676.1]
GT51 (3): MGCS35957_04276 (Pbp2A) [WEQ85402.1]; MGCS35957_03608 (Pbp1A) [WEQ85079.1]; MGCS35957_00286 (Pbp1B) [WEQ83518.1]
GT119 (2): MGCS35957_01334 (FtsW) [WEQ84004.1]; MGCS35957_01606 (RodA) [WEQ84135.1]
PL12 (1): MGCS35957_01376 [WEQ84022.1]
PLnc (1): MGCS35957_03424 [WEQ84997.1]
CE4 (1): MGCS35957_03016 [WEQ84796.1]
CE9 (1): MGCS35957_03674 (NagA) [WEQ85111.1]
CBM34+GH13 (1): MGCS35957_02792 (AmyB) [WEQ84687.1]
CBM41+CBM41+CBM48+GH13 (1): MGCS35957_00508 (Pula_1) [WEQ83623.1]
CBM41+CBM48+GH13 (1): MGCS35957_01650 (Pula_2) [WEQ84155.1]
CBM48+GH13 (1): MGCS35957_01652 (GlgB) [WEQ84156.1]
CBM50 (1): MGCS35957_01078 (LysM) [WEQ83885.1]
CBM70+PL8 (1): MGCS35957_01396 (HylB) [WEQ84032.1]